Organism: Oceanobacillus picturae. Proteins placed by automatic annotation (unreviewed entries).

Member: aldose 1-epimerase (EC 5.1.3.3). Genes: mro (BN988_02243, W9BBD3)
  alpha-D-glucose = beta-D-glucose [RHEA:10264]

Pathway: hexose metabolism (carbohydrate metabolism) in Oceanobacillus picturae.
